# Cellular respiration > tricarboxylic acid cycle > 2-oxoglutarate dehydrogenase complex > dihydrolipoamide dehydrogenase component E3

Organism: Fragaria vesca
Source: MapMan bin assignment (PLAZA 5.0)

Genes assigned to this bin (1):
- FvH4_4g20900

Identifier: 2.3.4.3
Parent bin: Cellular respiration > tricarboxylic acid cycle > 2-oxoglutarate dehydrogenase complex
